Pathway: Nonribosomal peptide structures - Novosphingobium ginsenosidimutans
KEGG pathway ngf01054
Organism: Novosphingobium ginsenosidimutans (Prokaryotes > Bacteria > Alphaproteobacteria > Novosphingobium)
Derived from the reference map by orthology, which does not show that the pathway is active here.
Class: Metabolism > Metabolism of terpenoids and polyketides

[Genes]
- FRF71_05690: aspartate/glutamate racemase family protein [K01779; EC 5.1.1.13]
- FRF71_14665: amino acid racemase [K01779; EC 5.1.1.13]
